glycerophosphodiester degradation

Organism: Populus trichocarpa
Source: PoplarCyc Gramene table (computationally predicted pathway/genome database)

Reactions in order:
1. an sn-glycerol 3-phosphate + H2O => an alcohol + sn-glycerol 3-phosphate + H+ (EC 3.1.4.46; GLYCPDIESTER-RXN)
   enzyme: glycerophosphodiester phosphodiesterase, encoded by GDPS-49027, GDPS-47330, GDPS-49050, GDPS-52098, GDPS-46698, GDPS-51620
2. an electron-transfer quinone + sn-glycerol 3-phosphate [in] => an electron-transfer quinol + glycerone phosphate [in] (EC 1.1.5.3; RXN-15745; location: inner membrane (sensu Gram-negative Bacteria))
   no enzyme is linked to this step in the database

Genes (6): GDPS-49027, GDPS-47330, GDPS-49050, GDPS-52098, GDPS-46698, GDPS-51620

Identifier: PWY-6952
Pathway class: Glycerol Degradation
Linked pathways: glycerone phosphate -> glycolysis I
Evidence in the reference record: experimental

Summary (from the reference record of this pathway):
Escherichia coli K12 possesses two systems the salvage of glycerophosphoryl diesters, the Glp system and the Ugp system.

In the Glp system, the glpQ gene encodes a periplasmic glycerophosphoryl diester phosphodiesterase (periplasmic GDP) which hydrolyzes deacylated phospholipids to an alcohol and sn-glycerol 3-phosphate. The latter is then transported into the cell by the GlpT transporter. Periplasmic GDP is specific for the glycerophospho- moiety of the substrate, while the alcohol can be any one of several alcohols. This provides the cell with the capability of channeling a wide variety of glycerophosphodiesters into the glpQT-encoded dissimilatory system.

In the Ugp system the diesters are hydrolyzed during transport at the cytoplasmic side of the inner membrane to sn-glycerol 3-phosphate and an alcohol by a cytoplasmic GDP, an enzyme encoded by the ugpQ gene. The Ugp system is induced when the cells are starved for inorganic phospate, which is generates phosphate by the system [PMID 1851953].

In Escherichia coli sn-glycerol 3-phosphate can be further metabolized to glycerone phosphate by either of two membrane-bound enzymes, depending on the growth conditions. The presumed role of this process is the salvage of glycerol and glycerol phosphates generated by the breakdown of phospholipids and triacylglycerol. Under aerobic conditions, a homodimeric aerobic glycerol-3-P dehydrogenase (encoded by the glpD gene) is produced, which can accept either oxygen or nitrate as the electron acceptor [PMID 340460]. Under anaerobic conditions, a different glycerol-3-P dehydrogenase is preferentially expressed. This tri-heteromeric protein complex, which is encoded by the glpACB operon, channels the electrons from sn-glycerol 3-phosphate to either fumarate or nitrate [PMID 3286606].
